Pathway: Lipoic acid metabolism - Flavobacterium fluviale
KEGG pathway ffl00785
Organism: Flavobacterium fluviale (Prokaryotes > Bacteria > Bacteroidota > Flavobacterium)
Derived from the reference map by orthology, which does not show that the pathway is active here.
Class: Metabolism > Metabolism of cofactors and vitamins

## Pyruvate oxidation, pyruvate => acetyl-CoA (module M00307, complete in this genome)
1. Pyruvate + Thiamin diphosphate => 2-(alpha-Hydroxyethyl)thiamine diphosphate. Pyruvate + Thiamin diphosphate <=> 2-(alpha-Hydroxyethyl)thiamine diphosphate + CO2 (R00014, EC 1.2.4.1). Catalysed by pyruvate dehydrogenase E1 component subunit alpha: pdhA (HYN86_07205); pyruvate dehydrogenase E1 component subunit beta: HYN86_06840.
2. 2-(alpha-Hydroxyethyl)thiamine diphosphate + Enzyme N6-(lipoyl)lysine <=> [Dihydrolipoyllysine-residue acetyltransferase] S-acetyldihydrolipoyllysine + Thiamin diphosphate (R03270, EC 1.2.4.1). Catalysed by pyruvate dehydrogenase E1 component subunit alpha: pdhA; pyruvate dehydrogenase E1 component subunit beta: HYN86_06840.
3. [Dihydrolipoyllysine-residue acetyltransferase] S-acetyldihydrolipoyllysine => Acetyl-CoA + Enzyme N6-(dihydrolipoyl)lysine. Acetyl-CoA + Enzyme N6-(dihydrolipoyl)lysine <=> CoA + [Dihydrolipoyllysine-residue acetyltransferase] S-acetyldihydrolipoyllysine (R02569, EC 2.3.1.12). Catalysed by pyruvate dehydrogenase E2 component (dihydrolipoyllysine-residue acetyltransferase): HYN86_07200.
* Alternative to steps 1-3: Pyruvate => Acetyl-CoA. Pyruvate + CoA + NAD+ <=> Acetyl-CoA + CO2 + NADH + H+ (R00209, EC 1.2.1.104). Catalysed by pyruvate dehydrogenase E1 component subunit alpha: pdhA; pyruvate dehydrogenase E1 component subunit beta: HYN86_06840; dihydrolipoyl dehydrogenase: lpdA (HYN86_19190), lpdA (HYN86_10010); pyruvate dehydrogenase E2 component (dihydrolipoyllysine-residue acetyltransferase): HYN86_07200.
4. Enzyme N6-(dihydrolipoyl)lysine <=> Enzyme N6-(lipoyl)lysine. Enzyme N6-(dihydrolipoyl)lysine + NAD+ <=> Enzyme N6-(lipoyl)lysine + NADH + H+ (R07618, EC 1.8.1.4). Catalysed by dihydrolipoyl dehydrogenase: lpdA.

## Lipoic acid biosynthesis, plants and bacteria, octanoyl-ACP => dihydrolipoyl-E2/H (module M00881, complete in this genome)
1. Octanoyl-[acp] => [Lipoyl-carrier protein E2]-N6-octanoyl-L-lysine. Octanoyl-[acp] + Lipoyl-carrier protein E2 <=> [Lipoyl-carrier protein E2]-N6-octanoyl-L-lysine + Acyl-carrier protein (R12427, EC 2.3.1.181). Catalysed by lipoyl(octanoyl) transferase: HYN86_09180.
2. [Lipoyl-carrier protein E2]-N6-octanoyl-L-lysine => Enzyme N6-(dihydrolipoyl)lysine. [Lipoyl-carrier protein E2]-N6-octanoyl-L-lysine + [Fe-S] cluster scaffold protein carrying a [4Fe-4S]2+ cluster + 2 S-Adenosyl-L-methionine + 2 Reduced [2Fe-2S] ferredoxin + 8 H+ <=> Enzyme N6-(dihydrolipoyl)lysine + [Fe-S] cluster scaffold protein + 2 Hydrogen sulfide + 4 Fe2+ + 2 L-Methionine + 2 5'-Deoxyadenosine + 2 Oxidized [2Fe-2S] ferredoxin (R12423, EC 2.8.1.8). Catalysed by lipoyl synthase: lipA (HYN86_01125).
3. From the substrate of step 1: Octanoyl-[acp] => [Glycine cleavage system H]-N6-octanoyl-L-lysine. Octanoyl-[acp] + Glycine cleavage system H <=> [Glycine cleavage system H]-N6-octanoyl-L-lysine + Acyl-carrier protein (R12428, EC 2.3.1.181). Catalysed by lipoyl(octanoyl) transferase: HYN86_09180.
4. [Glycine cleavage system H]-N6-octanoyl-L-lysine => Dihydrolipoylprotein. [Glycine cleavage system H]-N6-octanoyl-L-lysine + [Fe-S] cluster scaffold protein carrying a [4Fe-4S]2+ cluster + 2 S-Adenosyl-L-methionine + 2 Reduced [2Fe-2S] ferredoxin + 8 H+ <=> Dihydrolipoylprotein + [Fe-S] cluster scaffold protein + 2 Hydrogen sulfide + 4 Fe2+ + 2 L-Methionine + 2 5'-Deoxyadenosine + 2 Oxidized [2Fe-2S] ferredoxin (R12424, EC 2.8.1.8). Catalysed by lipoyl synthase: lipA.

## Glycine cleavage system (module M00621, complete in this genome)
1. Glycine + Lipoylprotein <=> [Protein]-S8-aminomethyldihydrolipoyllysine + CO2 (R03425, EC 1.4.4.2). Catalysed by glycine cleavage system P protein (glycine dehydrogenase): gcvP (HYN86_02170).
2. [Protein]-S8-aminomethyldihydrolipoyllysine + Tetrahydrofolate <=> Dihydrolipoylprotein + 5,10-Methylenetetrahydrofolate + Ammonia (R04125, EC 2.1.2.10). Catalysed by glycine cleavage system T protein (aminomethyltransferase): gcvT (HYN86_11935).
3. Dihydrolipoylprotein <=> Lipoylprotein. Dihydrolipoylprotein + NAD+ <=> Lipoylprotein + NADH + H+ (R03815, EC 1.8.1.4). Catalysed by dihydrolipoyl dehydrogenase: lpdA.
4. From the substrate of step 2: Glycine + Tetrahydrofolate => Ammonia + 5,10-Methylenetetrahydrofolate. Glycine + Tetrahydrofolate + NAD+ <=> 5,10-Methylenetetrahydrofolate + Ammonia + CO2 + NADH + H+ (R01221, EC 1.4.1.27). Catalysed by glycine cleavage system P protein (glycine dehydrogenase): gcvP; dihydrolipoyl dehydrogenase: lpdA; glycine cleavage system T protein (aminomethyltransferase): gcvT; glycine cleavage system H protein: gcvH (HYN86_07740).

## Further reactions
* 2-Oxoglutarate + Thiamin diphosphate => 3-Carboxy-1-hydroxypropyl-ThPP. 2-Oxoglutarate + Thiamin diphosphate <=> 3-Carboxy-1-hydroxypropyl-ThPP + CO2 (R00621, EC 1.2.4.2). Catalysed by 2-oxoglutarate dehydrogenase E1 component: HYN86_05735.
* 3-Carboxy-1-hydroxypropyl-ThPP + Enzyme N6-(lipoyl)lysine <=> [Dihydrolipoyllysine-residue succinyltransferase] S-succinyldihydrolipoyllysine + Thiamin diphosphate (R03316, EC 1.2.4.2). Catalysed by 2-oxoglutarate dehydrogenase E1 component: HYN86_05735.
* Links Thiamin diphosphate + 3-Methyl-2-oxobutanoic acid and 2-Methyl-1-hydroxypropyl-ThPP. 3-Methyl-2-oxobutanoic acid + Thiamin diphosphate <=> 2-Methyl-1-hydroxypropyl-ThPP + CO2 (R07599, EC 1.2.4.4). Catalysed by 2-oxoisovalerate dehydrogenase E1 component: HYN86_15060.
* Links 2-Methyl-1-hydroxypropyl-ThPP + Enzyme N6-(lipoyl)lysine and Thiamin diphosphate + [Dihydrolipoyllysine-residue (2-methylpropanoyl)transferase] S-(2-methylpropanoyl)dihydrolipoyllysine. 2-Methyl-1-hydroxypropyl-ThPP + Enzyme N6-(lipoyl)lysine <=> [Dihydrolipoyllysine-residue (2-methylpropanoyl)transferase] S-(2-methylpropanoyl)dihydrolipoyllysine + Thiamin diphosphate (R07600, EC 1.2.4.4). Catalysed by 2-oxoisovalerate dehydrogenase E1 component: HYN86_15060.
* Links Thiamin diphosphate + 4-Methyl-2-oxopentanoate and 3-Methyl-1-hydroxybutyl-ThPP. 4-Methyl-2-oxopentanoate + Thiamin diphosphate <=> 3-Methyl-1-hydroxybutyl-ThPP + CO2 (R07601, EC 1.2.4.4). Catalysed by 2-oxoisovalerate dehydrogenase E1 component: HYN86_15060.
* Links 3-Methyl-1-hydroxybutyl-ThPP + Enzyme N6-(lipoyl)lysine and Thiamin diphosphate + [Dihydrolipoyllysine-residue (2-methylpropanoyl)transferase] S-(3-methylbutanoyl)dihydrolipoyllysine. 3-Methyl-1-hydroxybutyl-ThPP + Enzyme N6-(lipoyl)lysine <=> [Dihydrolipoyllysine-residue (2-methylpropanoyl)transferase] S-(3-methylbutanoyl)dihydrolipoyllysine + Thiamin diphosphate (R07602, EC 1.2.4.4). Catalysed by 2-oxoisovalerate dehydrogenase E1 component: HYN86_15060.
* Links Thiamin diphosphate + (S)-3-Methyl-2-oxopentanoic acid and 2-Methyl-1-hydroxybutyl-ThPP. (S)-3-Methyl-2-oxopentanoic acid + Thiamin diphosphate <=> 2-Methyl-1-hydroxybutyl-ThPP + CO2 (R07603, EC 1.2.4.4). Catalysed by 2-oxoisovalerate dehydrogenase E1 component: HYN86_15060.
* Links 2-Methyl-1-hydroxybutyl-ThPP + Enzyme N6-(lipoyl)lysine and Thiamin diphosphate + [Dihydrolipoyllysine-residue (2-methylpropanoyl)transferase] S-(2-methylbutanoyl)dihydrolipoyllysine. 2-Methyl-1-hydroxybutyl-ThPP + Enzyme N6-(lipoyl)lysine <=> [Dihydrolipoyllysine-residue (2-methylpropanoyl)transferase] S-(2-methylbutanoyl)dihydrolipoyllysine + Thiamin diphosphate (R07604, EC 1.2.4.4). Catalysed by 2-oxoisovalerate dehydrogenase E1 component: HYN86_15060.
* [Dihydrolipoyllysine-residue succinyltransferase] S-glutaryldihydrolipoyllysine => Enzyme N6-(dihydrolipoyl)lysine + Glutaryl-CoA. Glutaryl-CoA + Enzyme N6-(dihydrolipoyl)lysine <=> CoA + [Dihydrolipoyllysine-residue succinyltransferase] S-glutaryldihydrolipoyllysine (R02571, EC 2.3.1.61). Catalysed by 2-oxoglutarate dehydrogenase E2 component (dihydrolipoamide succinyltransferase): HYN86_20615, HYN86_05730.
* [Dihydrolipoyllysine-residue succinyltransferase] S-succinyldihydrolipoyllysine => Succinyl-CoA + Enzyme N6-(dihydrolipoyl)lysine. Succinyl-CoA + Enzyme N6-(dihydrolipoyl)lysine <=> CoA + [Dihydrolipoyllysine-residue succinyltransferase] S-succinyldihydrolipoyllysine (R02570, EC 2.3.1.61). Catalysed by 2-oxoglutarate dehydrogenase E2 component (dihydrolipoamide succinyltransferase): HYN86_20615, HYN86_05730.

## Modules complete in this genome
* Glycine cleavage system (M00621)
* Pyruvate oxidation, pyruvate => acetyl-CoA (M00307)
* Lipoic acid biosynthesis, plants and bacteria, octanoyl-ACP => dihydrolipoyl-E2/H (M00881)
